# hsa-miR-200c-5p
Organism: Homo sapiens
Evidence: text mining, prediction, high-throughput screens or automatic expansion of pathway diagrams; not curated as such by hand
Identifier: MIMAT0004657

Text-mined or predicted regulation:
Transcription factors without a cited paper, each regulates transcription of hsa-miR-200c-5p: MEF2A [ENCODE]